Organism: Homo sapiens

Components:
1. FARP2 (FERM, ARHGEF and pleckstrin domain-containing protein 2, UniProt O94887)
2. COPRS (Coordinator of PRMT5 and differentiation stimulator, UniProt Q9NQ92)
3. RBFOX1 (RNA binding protein fox-1 homolog 1, UniProt Q9NWB1)

hu.MAP: huMAP3_00001.1
Evidence: machine learning method evidence used in automatic assertion (ECO:0008004)

Complex: Predicted complex COPRS-FARP2-RBFOX1
Complex Portal accession: CPX-21600